Oxidative phosphorylation in Cytobacillus oceanisediminis

Class: Energy metabolism. Proteins placed by automatic annotation (unreviewed entries).

Member: cytochrome-c oxidase (EC 7.1.1.9). Genes: IQ19_02151 (A0A562JVN3)
  4 Fe(II)-[cytochrome c] + O2 + 8 H(+)(in) = 4 Fe(III)-[cytochrome c] + 2 H2O + 4 H(+)(out) [RHEA:11436]
Member: cytochrome-c oxidase (EC 7.1.1.9). Genes: IQ19_04730 (A0A562J9Y3)
  4 Fe(II)-[cytochrome c] + O2 + 8 H(+)(in) = 4 Fe(III)-[cytochrome c] + 2 H2O + 4 H(+)(out) [RHEA:11436]
  2 a quinol + O2 = 2 a quinone + 2 H2O [RHEA:55376]
